Alanine, aspartate and glutamate metabolism - Dolichospermum sp. UHCC 0315A
KEGG pathway dou00250
Organism: Dolichospermum sp. UHCC 0315A (Prokaryotes > Bacteria > Cyanobacteriota > Dolichospermum)
Derived from the reference map by orthology, which does not show that the pathway is active here.
Class: Metabolism > Amino acid metabolism

[Reactions]
* Succinate semialdehyde => Succinate. Succinate semialdehyde + NAD+ + H2O <=> Succinate + NADH + H+ (R00713, EC 1.2.1.16). Catalysed by succinate-semialdehyde dehydrogenase / glutarate-semialdehyde dehydrogenase: gabD1 (BMF77_00638).
* Succinate semialdehyde => Succinate. Succinate semialdehyde + NADP+ + H2O <=> Succinate + NADPH + H+ (R00714, EC 1.2.1.16, 1.2.1.79). Catalysed by succinate-semialdehyde dehydrogenase / glutarate-semialdehyde dehydrogenase: gabD1.
* L-Glutamate <=> Ammonia + 2-Oxoglutarate. L-Glutamate + NAD+ + H2O <=> 2-Oxoglutarate + Ammonia + NADH + H+ (R00243, EC 1.4.1.3). Catalysed by glutamate dehydrogenase (NAD(P)+): gdhA (BMF77_04731).
* L-Glutamate <=> Ammonia + 2-Oxoglutarate. L-Glutamate + NADP+ + H2O <=> 2-Oxoglutarate + Ammonia + NADPH + H+ (R00248, EC 1.4.1.3). Catalysed by glutamate dehydrogenase (NAD(P)+): gdhA.
* L-Glutamate => L-Glutamine. ATP + L-Glutamate + Ammonia <=> ADP + Orthophosphate + L-Glutamine (R00253, EC 6.3.1.2). Catalysed by glutamine synthetase: glnA (BMF77_04236).
* L-Glutamine => Ammonia + L-Glutamate. L-Glutamine + H2O <=> L-Glutamate + Ammonia (R00256, EC 3.5.1.2, 6.3.5.5). Catalysed by glutaminase: glsA2 (BMF77_03922); carbamoyl-phosphate synthase large subunit: carB (BMF77_03207); carbamoyl-phosphate synthase small subunit: carA (BMF77_02539); phosphoribosylformylglycinamidine synthase subunit PurQ / glutaminase: purQ (BMF77_04709).
* L-Glutamine => Carbamoyl phosphate. 2 ATP + L-Glutamine + HCO3- + H2O <=> 2 ADP + Orthophosphate + L-Glutamate + Carbamoyl phosphate (R00575, EC 6.3.5.5). Catalysed by carbamoyl-phosphate synthase large subunit: carB; carbamoyl-phosphate synthase small subunit: carA.
* L-Glutamine => D-Glucosamine 6-phosphate. L-Glutamine + D-Fructose 6-phosphate <=> L-Glutamate + D-Glucosamine 6-phosphate (R00768, EC 2.6.1.16). Catalysed by glutamine---fructose-6-phosphate transaminase (isomerizing): glmS (BMF77_00442).
* L-Glutamine => 5-Phosphoribosylamine. 5-Phosphoribosylamine + Diphosphate + L-Glutamate <=> L-Glutamine + 5-Phospho-alpha-D-ribose 1-diphosphate + H2O (R01072, EC 2.4.2.14). Catalysed by amidophosphoribosyltransferase: purF (BMF77_04530).
* (S)-1-Pyrroline-5-carboxylate <=> L-Glutamate. (S)-1-Pyrroline-5-carboxylate + NAD+ + 2 H2O <=> L-Glutamate + NADH + H+ (R00707, EC 1.2.1.88). Catalysed by RHH-type transcriptional regulator, proline utilization regulon repressor / proline dehydrogenase / delta 1-pyrroline-5-carboxylate dehydrogenase: rocA1 (BMF77_03519).
* (S)-1-Pyrroline-5-carboxylate <=> L-Glutamate. (S)-1-Pyrroline-5-carboxylate + NADP+ + 2 H2O <=> L-Glutamate + NADPH + H+ (R00708, EC 1.2.1.88). Catalysed by RHH-type transcriptional regulator, proline utilization regulon repressor / proline dehydrogenase / delta 1-pyrroline-5-carboxylate dehydrogenase: rocA1.
* Pyruvate => L-Alanine. L-Alanine + NAD+ + H2O <=> Pyruvate + Ammonia + NADH + H+ (R00396, EC 1.4.1.1). Catalysed by alanine dehydrogenase: ald (BMF77_01029).
* L-Alanine => Pyruvate. L-Alanine + Glyoxylate <=> Pyruvate + Glycine (R00369, EC 2.6.1.44). Catalysed by alanine-glyoxylate transaminase / serine-glyoxylate transaminase / serine-pyruvate transaminase: pucG (BMF77_04185).
* L-Aspartate <=> Oxaloacetate. L-Aspartate + 2-Oxoglutarate <=> Oxaloacetate + L-Glutamate (R00355, EC 2.6.1.1). Catalysed by aspartate aminotransferase: BMF77_00644.
* L-Aspartate => Oxaloacetate. L-Aspartate + H2O + Oxygen <=> Oxaloacetate + Ammonia + Hydrogen peroxide (R00357, EC 1.4.3.16). Catalysed by L-aspartate oxidase: nadB (BMF77_00940).
* L-Asparagine => L-Aspartate. L-Asparagine + H2O <=> L-Aspartate + Ammonia (R00485, EC 3.5.1.1). Catalysed by L-asparaginase: BMF77_03551; L-asparaginase / beta-aspartyl-peptidase: BMF77_04668.
* N-Acetyl-L-aspartate => L-Aspartate. N-Acetyl-L-aspartate + H2O <=> Acetate + L-Aspartate (R00488, EC 3.5.1.15). Catalysed by aspartoacylase: BMF77_00055.
* L-Aspartate => Fumarate. L-Aspartate <=> Fumarate + Ammonia (R00490, EC 4.3.1.1). Catalysed by aspartate ammonia-lyase: aspA (BMF77_04162).
* L-Aspartate <=> D-Aspartate (R00491, EC 5.1.1.13). Catalysed by aspartate racemase: BMF77_03392.
* L-Aspartate => N6-(1,2-Dicarboxyethyl)-AMP. GTP + IMP + L-Aspartate <=> GDP + Orthophosphate + N6-(1,2-Dicarboxyethyl)-AMP (R01135, EC 6.3.4.4). Catalysed by adenylosuccinate synthase: purA (BMF77_03372).
* N6-(1,2-Dicarboxyethyl)-AMP => Fumarate. N6-(1,2-Dicarboxyethyl)-AMP <=> Fumarate + AMP (R01083, EC 4.3.2.2). Catalysed by adenylosuccinate lyase: purB (BMF77_02100).
* L-Aspartate => N-Carbamoyl-L-aspartate. Carbamoyl phosphate + L-Aspartate <=> Orthophosphate + N-Carbamoyl-L-aspartate (R01397, EC 2.1.3.2). Catalysed by aspartate carbamoyltransferase catalytic subunit: pyrB (BMF77_00137).
* L-Aspartate => N-(L-Arginino)succinate. ATP + L-Citrulline + L-Aspartate <=> AMP + Diphosphate + N-(L-Arginino)succinate (R01954, EC 6.3.4.5). Catalysed by argininosuccinate synthase: argG (BMF77_04761).
* N-(L-Arginino)succinate => Fumarate. N-(L-Arginino)succinate <=> Fumarate + L-Arginine (R01086, EC 4.3.2.1). Catalysed by argininosuccinate lyase: argH (BMF77_00499).
